choline biosynthesis I

Organism: Zea mays CML322
Source: MaizeGDB_E2P2_CML322 E2P2 pathway table (computationally predicted pathway/genome database)

Reaction steps:
1. H+ + L-serine => ethanolamine + CO2 (EC 4.1.1; RXN-5641)
   no enzyme is linked to this step in the database
2. ethanolamine + ATP => H+ + O-phosphoethanolamine + ADP (EC 2.7.1.82; ETHANOLAMINE-KINASE-RXN)
   enzyme: ethanolamine kinase, encoded by Zm00025ab103180, Zm00025ab160660, Zm00025ab305050, Zm00025ab326040, Zm00025ab350320
3. S-adenosyl-L-methionine + O-phosphoethanolamine => H+ + S-adenosyl-L-homocysteine + N-methylethanolamine phosphate (EC 2.1.1.103; 2.1.1.103-RXN)
   enzyme: phosphoethanolamine N-methyltransferase, encoded by Zm00025ab047670, Zm00025ab049390, Zm00025ab112710, Zm00025ab141460, Zm00025ab153450, Zm00025ab161690, Zm00025ab230310, Zm00025ab232230, Zm00025ab305750, Zm00025ab354110, Zm00025ab358960, Zm00025ab368140, Zm00025ab374640, Zm00025ab381610
4. S-adenosyl-L-methionine + N-methylethanolamine phosphate => H+ + N-dimethylethanolamine phosphate + S-adenosyl-L-homocysteine (EC 2.1.1.103; RXN-5642)
   no enzyme is linked to this step in the database
5. S-adenosyl-L-methionine + N-dimethylethanolamine phosphate => H+ + phosphocholine + S-adenosyl-L-homocysteine (EC 2.1.1.103; RXN-5643)
   no enzyme is linked to this step in the database
6. phosphocholine + H2O => choline + phosphate (EC 3.1.3.75; RXN-5647; location: periplasm (sensu Gram-negative Bacteria))
   enzyme: phosphoethanolamine/phosphocholine phosphatase, encoded by Zm00025ab249310

Genes (20): Zm00025ab103180, Zm00025ab160660, Zm00025ab305050, Zm00025ab326040, Zm00025ab350320, Zm00025ab047670, Zm00025ab049390, Zm00025ab112710, Zm00025ab141460, Zm00025ab153450, Zm00025ab161690, Zm00025ab230310, Zm00025ab232230, Zm00025ab305750, Zm00025ab354110, Zm00025ab358960, Zm00025ab368140, Zm00025ab374640, Zm00025ab381610, Zm00025ab249310

Identifier: PWY-3385
Pathway class: Choline Biosynthesis
Linked pathways: phosphocholine -> choline biosynthesis III; choline -> glycine betaine biosynthesis III (plants)
Evidence in the reference record: computational
References: PMID 7748903

Summary (from the reference record of this pathway):
General information: Choline is a fundamental metabolite in plants because of its contribution to the synthesis of the membrane phospholipid phosphatidylcholine, which accounts for 40 to 60% of lipids in non-plastid plant membranes [PMID 12215503]. Choline is also a precursor for the formation of glycine betaine (glycine betaine biosynthesis III (plants)) in certain plants such as spinach, where this osmoprotectant is accumulated and confers also tolerance to salinity, drought, and other environmental stresses. In addition choline has been recognized as an essential nutrient for humans [PMID 11481443]. The choline biosynthetic pathway enables plants to decouple choline synthesis from lipid metabolism (Kennedy pathway - diacylglycerol and triacylglycerol biosynthesis) and provides them with the metabolic flexibility to adapt to environmental conditions where large and variable amounts of choline are beneficial for survival [PMID 11461929]. Pathway information: The first step in choline biosynthesis is the direct decarboxylation of serine to ethanolamine [PMID 11461929], which is catalyzed by a serine decarboxylase unique to plants [PMID 14634155]. Ethanolamine is widely recognized as the entrance compound to choline biosynthesis. The synthesis of choline from ethanolamine may take place at three parallel pathways, where three consecutive N-methylation steps are carried out either on free bases, phospho-bases, or phosphatidyl-bases [PMID 11481443]. Although choline biosynthesis accommodates different pathways in plants, most of them share the enzymatic step forming phosphoethanolamine. The N-methylation, catalyzed by the phosphoethanolamine N-methyltransferase (PEAMT), is considered to be the committing step exerting a major control over flux throughout the pathway. It has been demonstrated that the PEAMT of spinach catalyzes all three N-methylations necessary to yield phosphocholine. The confirmed intermediates of this pathway have been determined as monomethyl- and dimethylphosphoethanolamine [PMID 10799484]. However, Weretilnyk and coworkers [PMID 12228655] argued that the N-methylation of those three steps may be exercised by two different enzymes as they found a different behavior of the enzyme(s) in response to different light settings. The pathway displayed (methylation pathway) represents the main biosynthetic route as found in the chenopods family. The N-methylation may also occur species-specific on the free-base level or the phosphatidyl-base level as shown for soybean, castor bean and barley. Consequently, it has been assumed that the reactions embedded in the nucleotide and methylation pathways may be two characteristics of one overall phosphoaminoalcohol pathway for the formation of phosphatidylcholine in plants. The further metabolic fate of phosphocholine is also species-specific. Phosphocholine can either be directly dephosphorylated to release choline as observed in spinach [PMID 12232019] or incorporated into phosphatidylcholine with the subsequent release of choline, as in tobacco [PMID 10806254]. It has also been suggested that the hydrolization of sinapine yielding sinapic acid and cholin (sinapate ester biosynthesis) may contribute to the content of free choline in plants. The biosynthesis of choline appears to be regulated by a feedback response of phosphocholine inhibiting its own synthesis by decreasing N-methyltransferase (PEAMT) activities involved in the pathway [PMID 10799484]. Pre-growth of carrot and soybean suspension cells as well as Lemna paucicostata in choline enriched culture medium caused a significant decrease of methylated derivatives of phosphoethanolamine. In contrast, the activity of PEAMT was considerably increased when plants were exposed to salt stress [PMID 10799484] [PMID 12232019], which is consistent with the high demand for choline as osmoprotectant precursor in such plants.
